# Amino acid metabolism > biosynthesis > shikimate family > tryptophan > anthranilate phosphoribosyltransferase

Organism: Trochodendron aralioides
Source: MapMan bin assignment (PLAZA 5.0)

Genes assigned to this bin (3):
- TAR374G0007
- TAR622G0444
- TAR629G1623

Identifier: 4.1.5.3.2
Parent bin: Amino acid metabolism > biosynthesis > shikimate family > tryptophan
